Pathway: Renin secretion - Sciurus carolinensis (gray squirrel)
KEGG pathway ncar04924
Organism: Sciurus carolinensis (gray squirrel) (Eukaryotes > Animals > Mammals > Rodents)
Projected from a reference pathway through KEGG orthologs, so not all of it need apply to this organism.
Class: Organismal Systems > Endocrine system

Interactions and regulation (reference wiring, genes placed by orthology):
* L-Adrenaline activates Adrb1/Adrb2/Adrb3.
* Adrb1/Adrb2/Adrb3 activates Gnas/124978161 [GNAS].
* Gnas/124978161 [GNAS] activates Adcy5/Adcy6.
* Adcy5/Adcy6 activates 3',5'-Cyclic AMP.
* 3',5'-Cyclic AMP activates Prkaca/Prkacb.
* Prkaca/Prkacb activates Creb1 and Kcnma1.
* Creb1 induces expression of Ren.
* L-Noradrenaline activates Adrb1/Adrb2/Adrb3.
* Prostaglandin E2 activates Ptger2/Ptger4.
* Ptger2/Ptger4 activates Gnas/124978161 [GNAS].
* Adenosine activates Adora1.
* Adora1 activates Gnai3/Gnai1/Gnai2.
* Gnai3/Gnai1/Gnai2 inhibits Adcy5/Adcy6.
* Adcyap1 activates Adcyap1r1.
* Adcyap1r1 activates Gnas/124978161 [GNAS].
* Aqp1 indirectly activates Ptger2/Ptger4.
* Calcium cation inhibits Adcy5/Adcy6.
* Edn1/Edn2/Edn3 activates Ednra.
* Ednra activates Gnaq.
* Ednra inhibits Kcnj2.
* Gnaq activates Plcb3 group (Plcb3, Plcb4, Plcb1, Plcb2).
* Plcb3 group activates D-myo-Inositol 1,4,5-trisphosphate.
* D-myo-Inositol 1,4,5-trisphosphate activates Itpr1/Itpr2/Itpr3.
* Agtr1 activates Angiotensin II.
* Agtr1 activates Gnaq.
* Calcium cation activates Pde1a/Pde1b/Pde1c and Calml3 group (Calml3, Calm2, Calm3, Calml6, Calm1, Calml4, 124962006 [CALM], 124962112 [CALM]).
* Calml3 group activates Ppp3cc group (Ppp3cc, Ppp3cb, Ppp3ca, Ppp3r1, Ppp3r2).
* Nitric oxide activates Gucy1a2 group (Gucy1a2, Gucy1a1, Gucy1b1, 124985555 [GUCY1B]).
* Gucy1a2 group activates 3',5'-Cyclic GMP.
* 3',5'-Cyclic GMP inhibits Pde3a/Pde3b/124961340 [PDE3B].
* Nppa activates Npr1.
* Npr1 activates 3',5'-Cyclic GMP.

Genes:
* 124980409: angiotensin-converting enzyme isoform X1 [K01283; EC 3.4.15.1]
* 124980587: angiotensin-converting enzyme-like protein Ace3 [K01283; EC 3.4.15.1]
* Ctsb (124982517): cathepsin B isoform X1 [K01363; EC 3.4.22.1]
* Ren (124962370): renin [K01380; EC 3.4.23.15]
* 124962006: calmodulin-like [K02183]
* 124962112: calmodulin-A-like [K02183]
* Calml3 (124962222): calmodulin-like protein 3 [K02183]
* Calm2 (124963056): calmodulin-1 [K02183]
* Calm3 (124967357): calmodulin-1 [K02183]
* Calml6 (124967948): calmodulin-like protein 6 [K02183]
* Calm1 (124976085): calmodulin-1 [K02183]
* Calml4 (124976834): LOW QUALITY PROTEIN: calmodulin-like protein 4 [K02183]
* Adrb1 (124985454): adrenergic receptor beta-1 [K04141]
* Adrb2 (124987131): adrenergic receptor beta-2 [K04142]
* Adrb3 (124983300): adrenergic receptor beta-3 [K04143]
* Agtr1 (124992863): type-1 angiotensin II receptor [K04166]
* Ednra (124994507): endothelin receptor type A [K04197]
* Ptger2 (124978009): prostaglandin E2 receptor EP2 subtype isoform X1 [K04259]
* Ptger4 (124987481): prostaglandin E receptor 4 [K04261]
* Adora1 (124962441): adenosine receptor A1 isoform X1 [K04265]
* Prkaca (124969119): cAMP-dependent protein kinase catalytic subunit alpha isoform X1 [K04345; EC 2.7.11.11]
* Prkacb (124985819): cAMP-dependent protein kinase catalytic subunit beta isoform X1 [K04345; EC 2.7.11.11]
* Ppp3cc (124982403): serine/threonine-protein phosphatase 2B catalytic subunit gamma isoform isoform X1 [K04348; EC 3.1.3.16]
* Ppp3cb (124984768): serine/threonine-protein phosphatase 2B catalytic subunit beta isoform isoform X1 [K04348; EC 3.1.3.16]
* Ppp3ca (124994051): serine/threonine-protein phosphatase 2B catalytic subunit alpha isoform isoform X1 [K04348; EC 3.1.3.16]
* Adcyap1r1 (124990759): pituitary adenylate cyclase-activating polypeptide type I receptor isoform X1 [K04587]
* Gnai3 (124988012): guanine nucleotide-binding protein G(i) subunit alpha-3 [K04630]
* Gnai1 (124991078): guanine nucleotide-binding protein G(i) subunit alpha-1 [K04630]
* Gnai2 (124992673): guanine nucleotide-binding protein G(i) subunit alpha-2 [K04630]
* Gnas (124975134): guanine nucleotide-binding protein G(s) subunit alpha isoforms XLas isoform X1 [K04632]
* 124978161: neuroendocrine secretory protein 55 [K04632]
* Gnaq (124964255): guanine nucleotide-binding protein G(q) subunit alpha [K04634]
* Cacna1c (124982084): voltage-dependent calcium channel L type alpha-1C [K04850]
* Cacna1d (124968359): voltage-dependent calcium channel L type alpha-1D [K04851]
* Cacna1f (124971751): voltage-dependent calcium channel L type alpha-1F [K04853]
* Cacna1s (124961645): voltage-dependent calcium channel L type alpha-1S [K04857]
* Kcnma1 (124984496): potassium large conductance calcium-activated channel subfamily M alpha member 1 [K04936]
* Itpr1 (124970932): inositol 1,4,5-trisphosphate receptor type 1 isoform X1 [K04958]
* Itpr2 (124983533): inositol 1,4,5-triphosphate receptor type 2 [K04959]
* Itpr3 (124988553): inositol 1,4,5-trisphosphate receptor type 3 [K04960]
* Kcnj2 (124980775): inward rectifier potassium channel 2 [K04996]
* Clca1 (124994352): calcium-activated chloride channel regulator 1 [K05027]
* Clca2 (124966664): calcium-activated chloride channel regulator 2 [K05028]
* 124960022: calcium-activated chloride channel regulator 4-like [K05030]
* 124963915: LOW QUALITY PROTEIN: calcium-activated chloride channel regulator 1-like [K05030]
* Edn3 (124977284): endothelin-3-like isoform X1 [K05227]
* Adcyap1 (124965628): pituitary adenylate cyclase-activating polypeptide [K05262]
* Plcb3 (124959812): 1-phosphatidylinositol 4,5-bisphosphate phosphodiesterase beta-3 isoform X1 [K05858; EC 3.1.4.11]
* Plcb4 (124972679): 1-phosphatidylinositol 4,5-bisphosphate phosphodiesterase beta-4 isoform X1 [K05858; EC 3.1.4.11]
* Plcb1 (124976705): 1-phosphatidylinositol 4,5-bisphosphate phosphodiesterase beta-1 isoform X1 [K05858; EC 3.1.4.11]
* Plcb2 (124977474): 1-phosphatidylinositol 4,5-bisphosphate phosphodiesterase beta-2 isoform X1 [K05858; EC 3.1.4.11]
* Creb1 (124979032): cyclic AMP-responsive element-binding protein 1 [K05870]
* Ppp3r1 (124963548): calcineurin subunit B type 1 [K06268]
* Ppp3r2 (124963939): calcineurin subunit B type 2 [K06268]
* Adcy5 (124992559): adenylate cyclase type 5 isoform X1 [K08045; EC 4.6.1.1]
* Adcy6 (124983776): adenylate cyclase type 6 [K08046; EC 4.6.1.1]
* Agt (124961133): angiotensinogen-like [K09821]
* Aqp1 (124991213): aquaporin-1 [K09864]
* Gucy1a2 (124959976): guanylate cyclase soluble subunit alpha-2 isoform X1 [K12318; EC 4.6.1.2]
* Gucy1a1 (124994911): guanylate cyclase soluble subunit alpha-1 [K12318; EC 4.6.1.2]
* 124985555: guanylate cyclase soluble subunit beta-2-like [K12319; EC 4.6.1.2]
* Gucy1b1 (124995059): guanylate cyclase soluble subunit beta-1 isoform X1 [K12319; EC 4.6.1.2]
* Npr1 (124961045): atrial natriuretic peptide receptor 1 isoform X1 [K12323; EC 4.6.1.2]
* Nppa (124963564): natriuretic peptides A-like [K12334]
* Pde3b (124958301): cGMP-inhibited 3',5'-cyclic phosphodiesterase B [K13296; EC 3.1.4.17]
* 124961340: LOW QUALITY PROTEIN: uncharacterized protein LOC124961340 [K13296; EC 3.1.4.17]
* Pde1a (124978816): calcium/calmodulin-dependent 3',5'-cyclic nucleotide phosphodiesterase 1A isoform X1 [K13755; EC 3.1.4.17]
* Pde1b (124983446): calcium/calmodulin-dependent 3',5'-cyclic nucleotide phosphodiesterase 1B isoform X1 [K13755; EC 3.1.4.17]
* Pde1c (124990587): calcium/calmodulin-dependent 3',5'-cyclic nucleotide phosphodiesterase 1C isoform X1 [K13755; EC 3.1.4.17]
* Orai1 (124990787): calcium release-activated calcium channel protein 1 [K16056]
* Edn1 (124987997): endothelin-1 [K16366]
* Edn2 (124961570): endothelin-2-like [K16367]
* Pde3a (124982565): cGMP-inhibited 3',5'-cyclic phosphodiesterase A [K19021; EC 3.1.4.17]
